DNA replication in Novosphingobium guangzhouense

Class: Genetic information processing. Proteins placed by automatic annotation (unreviewed entries).

Member: ribonucleoside-diphosphate reductase (EC 1.17.4.1). Genes: A8V01_23365 (A0A2K2FXP3), A8V01_05110 (A0A2K2FYY1)
  a 2'-deoxyribonucleoside 5'-diphosphate + [thioredoxin]-disulfide + H2O = a ribonucleoside 5'-diphosphate + [thioredoxin]-dithiol [RHEA:23252]
